Organism: Streptomyces fodineus. Proteins placed by automatic annotation (unreviewed entries).

Sub-pathway: acetyl-CoA from acetate
Step 1 of 2: acetate kinase (EC 2.7.2.1). Genes: ackA (BFF78_14030, A0A1D7Y8S4)
  acetate + ATP = acetyl phosphate + ADP [RHEA:11352]
Step 2 of 2: phosphate acetyltransferase (EC 2.3.1.8). Genes: BFF78_14025 (A0A1D7Y8Y5)
  acetyl-CoA + phosphate = acetyl phosphate + CoA [RHEA:19521]

Pathway: acetyl-CoA biosynthesis (metabolic intermediate biosynthesis) in Streptomyces fodineus.
